One subsystem of Aeromonas_bestiarum_S27_bc27_testmultiplegenomes (TheMEMOLab/SalmonMicrobialGenomeAtlas_SMGA), a genome-scale metabolic model of Aeromonas bestiarum: 13 reactions and 21 genes.

1. 3-deoxy-D-arabino-heptulosonate 7-phosphate synthetase, EC 2.5.1.54
   D-Erythrose 4-phosphate + H2O + Phosphoenolpyruvate -> 2-Dehydro-3-deoxy-D-arabino-heptonate 7-phosphate + phosphate  (cytosol)
   Genes: Aeromonas_bestiarum_S27_bc27__testmultiplegenomes.RAST.CDS.1314 or Aeromonas_bestiarum_S27_bc27__testmultiplegenomes.RAST.CDS.1033 or Aeromonas_bestiarum_S27_bc27__testmultiplegenomes.RAST.CDS.4519 or Aeromonas_bestiarum_S27_bc27__testmultiplegenomes.RAST.CDS.19

2. 3-dehydroquinate synthase, EC 4.2.3.4
   2-Dehydro-3-deoxy-D-arabino-heptonate 7-phosphate -> 3-Dehydroquinate + phosphate  (cytosol)
   Genes: Aeromonas_bestiarum_S27_bc27__testmultiplegenomes.RAST.CDS.4264

3. 3-dehydroquinate dehydratase, irreversible, EC 4.2.1.10
   3-Dehydroquinate -> 3-Dehydroshikimate + H2O  (cytosol)
   Genes: Aeromonas_bestiarum_S27_bc27__testmultiplegenomes.RAST.CDS.2126

4. shikimate dehydrogenase, EC 1.1.1.25, 1.1.1.282
   3-Dehydroshikimate + H+ + NADPH <-> NADP+ + Shikimate  (cytosol)
   Genes: Aeromonas_bestiarum_S27_bc27__testmultiplegenomes.RAST.CDS.2916 or Aeromonas_bestiarum_S27_bc27__testmultiplegenomes.RAST.CDS.2915

5. shikimate kinase, EC 2.7.1.71
   ATP + Shikimate -> ADP + H+ + Shikimate 5-phosphate  (cytosol)
   Genes: Aeromonas_bestiarum_S27_bc27__testmultiplegenomes.RAST.CDS.4263

6. 3-phosphoshikimate 1-carboxyvinyltransferase, EC 2.5.1.19
   Phosphoenolpyruvate + Shikimate 5-phosphate <-> 5-O-(1-Carboxyvinyl)-3-phosphoshikimate + phosphate  (cytosol)
   Genes: Aeromonas_bestiarum_S27_bc27__testmultiplegenomes.RAST.CDS.20 or Aeromonas_bestiarum_S27_bc27__testmultiplegenomes.RAST.CDS.1034

7. chorismate synthase, EC 4.2.3.5
   5-O-(1-Carboxyvinyl)-3-phosphoshikimate -> chorismate + phosphate  (cytosol)
   Genes: Aeromonas_bestiarum_S27_bc27__testmultiplegenomes.RAST.CDS.838

8. chorismate mutase, EC 5.4.99.5
   chorismate -> Prephenate  (cytosol)
   Genes: (Aeromonas_bestiarum_S27_bc27__testmultiplegenomes.RAST.CDS.1984 or Aeromonas_bestiarum_S27_bc27__testmultiplegenomes.RAST.CDS.20) or Aeromonas_bestiarum_S27_bc27__testmultiplegenomes.RAST.CDS.1984

9. prephenate dehydratase, EC 4.2.1.51, 4.2.1.91
   H+ + Prephenate -> CO2 + H2O + keto-phenylpyruvate  (cytosol)
   Genes: (Aeromonas_bestiarum_S27_bc27__testmultiplegenomes.RAST.CDS.20 or Aeromonas_bestiarum_S27_bc27__testmultiplegenomes.RAST.CDS.1984) or Aeromonas_bestiarum_S27_bc27__testmultiplegenomes.RAST.CDS.1984

10. Phenylalanine Transaminase, EC 2.6.1.1, 2.6.1.5, 2.6.1.57
   2-Oxoglutarate + L-phenylalanine <-> L-glutamate + keto-phenylpyruvate  (cytosol)
   Genes: (Aeromonas_bestiarum_S27_bc27__testmultiplegenomes.RAST.CDS.3737 or Aeromonas_bestiarum_S27_bc27__testmultiplegenomes.RAST.CDS.3738) or Aeromonas_bestiarum_S27_bc27__testmultiplegenomes.RAST.CDS.600 or (Aeromonas_bestiarum_S27_bc27__testmultiplegenomes.RAST.CDS.2362 or Aeromonas_bestiarum_S27_bc27__testmultiplegenomes.RAST.CDS.1379 or Aeromonas_bestiarum_S27_bc27__testmultiplegenomes.RAST.CDS.2544)

11. Phenylpyruvate:Oxygen Oxidoreductase (Hydroxylating, Decarboxylating), EC 1.13.11.27
   O2 + keto-phenylpyruvate -> 2-Hydroxyphenylacetate + CO2  (cytosol)
   Genes: Aeromonas_bestiarum_S27_bc27__testmultiplegenomes.RAST.CDS.1182

12. L-Phenylalanine,tetrahydrobiopterin:oxygen oxidoreductase
   O2 + L-phenylalanine + 5,6,7,8-tetrahydrobiopterin -> 6,7-dihydrobiopterin + H2O + L-tyrosine  (cytosol)
   Genes: Aeromonas_bestiarum_S27_bc27__testmultiplegenomes.RAST.CDS.509

13. L-Phenylalanine, Tetrahydrobiopterin:Oxygen Oxidoreductase (4-Hydroxylating)
   O2 + L-phenylalanine + 5,6,7,8-tetrahydrobiopterin -> 4a-hydroxytetrahydrobiopterin + L-tyrosine  (cytosol)
   Genes: Aeromonas_bestiarum_S27_bc27__testmultiplegenomes.RAST.CDS.509

Subsystem: Phenylalanine metabolism